Vitamin B6 metabolism - Ligilactobacillus agilis
KEGG pathway lagl00750
Organism: Ligilactobacillus agilis (Prokaryotes > Bacteria > Bacilli > Ligilactobacillus)
Genes are placed on KEGG's reference pathway by orthology. The organism may not use every step.
Class: Metabolism > Metabolism of cofactors and vitamins

## Reactions
* 2-Oxo-3-hydroxy-4-phosphobutanoate <=> O-Phospho-4-hydroxy-L-threonine. O-Phospho-4-hydroxy-L-threonine + 2-Oxoglutarate <=> 2-Oxo-3-hydroxy-4-phosphobutanoate + L-Glutamate (R05085, EC 2.6.1.52). Catalysed by phosphoserine aminotransferase: BEN83_08665.
* O-Phospho-4-hydroxy-L-threonine => 4-Hydroxy-L-threonine. O-Phospho-4-hydroxy-L-threonine + H2O <=> 4-Hydroxy-L-threonine + Orthophosphate (R05086, EC 4.2.3.1). Catalysed by threonine synthase: BEN83_10040.
* Pyridoxal => Pyridoxal phosphate. ATP + Pyridoxal <=> ADP + Pyridoxal phosphate (R00174, EC 2.7.1.35). Catalysed by pyridoxine kinase: BEN83_04375, BEN83_09805.
* Pyridoxine => Pyridoxine phosphate. ATP + Pyridoxine <=> ADP + Pyridoxine phosphate (R01909, EC 2.7.1.35). Catalysed by pyridoxine kinase: BEN83_04375, BEN83_09805.
* Pyridoxamine => Pyridoxamine phosphate. ATP + Pyridoxamine <=> ADP + Pyridoxamine phosphate (R02493, EC 2.7.1.35). Catalysed by pyridoxine kinase: BEN83_04375, BEN83_09805.
